# Vesicle trafficking > endocytic trafficking > ESCRT-mediated sorting > VPS4-VTA1 ESCRT-disassembly complex > regulatory component VTA1

Organism: Cenchrus purpureus
Source: MapMan bin assignment (PLAZA 5.0)

Genes assigned to this bin (1):
- GWHGAORA016385

Identifier: 22.4.1.4.2
Parent bin: Vesicle trafficking > endocytic trafficking > ESCRT-mediated sorting > VPS4-VTA1 ESCRT-disassembly complex
